Organism: Populus trichocarpa
Source: PlantGSEA

Genes (2):
Potri.006G043800 Potri.016G041000

Gene set: KEGG_TAG_LIPASE_/_STERYL_ESTER_HYDROLASE_/_PHOSPHOLIPASE_A2_/_LPA_ACYLTRANSFERASE
TAG lipase / steryl ester hydrolase / phospholipase A2 / LPA acyltransferase
